adenosine nucleotides degradation II

Organism: Ruegeria pomeroyi DSS-3
Source: RPOM246200Cyc 24.0 (computationally predicted pathway/genome database)

Steps:
1. AMP + H2O => adenosine + phosphate (EC 3.1.3.5; AMP-DEPHOSPHORYLATION-RXN)
   enzyme: 5'-nucleotidase SurE, encoded by SPO_RS13635
   enzyme: multifunctional 2',3'-cyclic-nucleotide 2'-phosphodiesterase/5'-nucleotidase/3'-nucleotidase, encoded by SPO_RS14735
   enzyme: bifunctional metallophosphatase/5'-nucleotidase, encoded by SPO_RS17945
2. adenosine + H2O + H+ => inosine + ammonium (EC 3.5.4.4; ADENODEAMIN-RXN)
   enzyme: adenosine deaminase, encoded by SPO_RS14845
3. inosine + phosphate => hypoxanthine + α-D-ribose-1-phosphate (EC 2.4.2.1; INOPHOSPHOR-RXN)
   enzyme: purine-nucleoside phosphorylase, encoded by SPO_RS01855
4. hypoxanthine + NAD+ + H2O => xanthine + NADH + H+ (EC 1.17.1.4; RXN-7682)
   enzyme: xanthine dehydrogenase small subunit, encoded by SPO_RS03305
   enzyme: xanthine dehydrogenase, encoded by SPO_RS15305, SPO_RS14620, SPO_RS04190
   enzyme: xanthine dehydrogenase molybdopterin binding subunit, encoded by SPO_RS03300
5. xanthine + NAD+ + H2O => urate + NADH + H+ (EC 1.17.1.4; RXN0-901)
   enzyme: xanthine dehydrogenase, encoded by SPO_RS15305, SPO_RS04190, SPO_RS14620
   enzyme: xanthine dehydrogenase small subunit, encoded by SPO_RS03305
   enzyme: xanthine dehydrogenase molybdopterin binding subunit, encoded by SPO_RS03300

Genes (10): SPO_RS13635, SPO_RS14735, SPO_RS17945, SPO_RS14845, SPO_RS01855, SPO_RS03305, SPO_RS15305, SPO_RS03300, SPO_RS14620, SPO_RS04190

Identifier: SALVADEHYPOX-PWY
Synonyms: purine ribonucleotide/ribonucleoside metabolism
Pathway class: Adenosine Nucleotide Degradation
Part of: purine nucleotides degradation II (aerobic)
Evidence: computational
